Gibberellin biosynthesis III (early C-13 hydroxylation)

Organism: Zea mays ver5
Source: Plant Reactome R-ZMY-1119294; GO: gibberellin biosynthetic process (GO:0009686)

Inferred computationally, by protein orthology, from the curated rice pathway; names of forms and residue numbers follow that pathway's proteins.

Parent pathway: Hormone signaling, transport, and metabolism

Steps in order:

(1) GA53+O2+alpha-ketoglutarate->GA44+CO2+succinate
GA53 + O2 + 2OG -> GA44 + CO2 + SUCCA
Compartment: cytosol
Enzyme or catalyst: gibberellin 20-oxidase, gibberellin 2-beta-dioxygenase activity (EC 1.14.11.13)
Where:
  GA53 = gibberellin A53
  2OG = 2-oxoglutarate(2-)
  GA44 = gibberellin A44
  SUCCA = succinate(2-)
  gibberellin 20-oxidase = any of Zm00001eb298190, Zm00001eb337550
Leads to: step 2

(2) GA44+alpha-ketoglutarate+O2->GA19+succinate+CO2
GA44 + O2 + 2OG -> GA19 + CO2 + SUCCA
Compartment: cytosol
Enzyme or catalyst: gibberellin 20-oxidase, gibberellin 2-beta-dioxygenase activity (EC 1.14.11.13)
Where:
  GA19 = gibberellin A19
Leads to: step 4, step 3

(3) GA19+O2+alpha-ketoglutarate->GA20+CO2+succinate
GA19 + O2 + 2OG -> GA20 + CO2 + SUCCA
Compartment: cytosol
Where:
  GA20 = gibberellin A20

(4) GA19+O2+alpha-ketoglutarate->GA17+succinate+CO2
GA19 + O2 + 2OG -> GA17 + CO2 + SUCCA
Compartment: cytosol
Enzyme or catalyst: gibberellin 20-oxidase, gibberellin 2-beta-dioxygenase activity (EC 1.14.11.13)
Where:
  GA17 = gibberellin A17

Participating genes (2): Zm00001eb298190, Zm00001eb337550